Purine salvage in Kangiella koreensis DSM 16069

Genome GCF_000024085.1 (Gammaproteobacteria); 1 of 5 orthologous groups present.

- HptA, Hypoxanthine-guanine phosphoribosyltransferase (COG0634; EC 2.4.2.8): KKOR_RS08445 (WP_015780702.1, 187 aa)
  IMP + diphosphate = hypoxanthine + 5-phospho-alpha-D-ribose 1-diphosphate
Not found in this genome: DeoD (COG0813), XapA (COG0005), Apt (COG0503), Hpt1 (COG2236)
